Organism: Thermoflavifilum aggregans. Proteins placed by automatic annotation (unreviewed entries).

Member: dTDP-4-dehydrorhamnose 3,5-epimerase (EC 5.1.3.13). Genes: BXY57_2042 (A0A2M9CX22)
  dTDP-4-dehydro-6-deoxy-alpha-D-glucose = dTDP-4-dehydro-beta-L-rhamnose [RHEA:16969]
Member: dTDP-4-dehydrorhamnose reductase (EC 1.1.1.133). Genes: BXY57_1487 (A0A2M9CVH6)
  dTDP-beta-L-rhamnose + NADP(+) = dTDP-4-dehydro-beta-L-rhamnose + NADPH + H(+) [RHEA:21796]

Pathway: dTDP-L-rhamnose biosynthesis (carbohydrate biosynthesis) in Thermoflavifilum aggregans.
